Organism: Salipiger abyssi. Proteins placed by automatic annotation (unreviewed entries).

Sub-pathway: sn-glycerol 3-phosphate from glycerol
Step 1 of 1: glycerol kinase (EC 2.7.1.30). Genes: glpK (Ga0080574_TMP1793, A0A1P8URY1)
  glycerol + ATP = sn-glycerol 3-phosphate + ADP + H(+) [RHEA:21644]

Pathway: glycerol degradation via glycerol kinase pathway (polyol metabolism) in Salipiger abyssi.
